A KEGG organism pathway
Organism: Alistipes onderdonkii subsp. vulgaris (Prokaryotes > Bacteria > Bacteroidota > Alistipes)
The steps and any description are KEGG's general ones. This genome's genes are matched to them by orthology.

Interactions and regulation (reference wiring, genes placed by orthology)
  Key: -> activation, -| inhibition, => induced expression, =| repressed expression, --- binding, -+- dissociation, ..> indirect effect, -/- lost interaction, ... state change.
  Orthophosphate is linked to phoR (relation type not given)
  phoR -> phoP (phosphorylation)
  phoP => A3BBH6_20100 [ALP]/A3BBH6_01400 [ALP]
  Potassium cation -> A3BBH6_15640 [kdpD]
  Oxygen is linked to A3BBH6_10000 [nreB] (relation type not given)

Genes
  phoR (A3BBH6_02450): two-component sensor histidine kinase [K07636; EC 2.7.13.3]
  phoP (A3BBH6_22700): DNA-binding response regulator [K07658]
  A3BBH6_20100: alkaline phosphatase [K01077; EC 3.1.3.1]
  A3BBH6_01400: hypothetical protein [K01077; EC 3.1.3.1]
  A3BBH6_20060: serine protease [K04771; EC 3.4.21.107]
  A3BBH6_28440: protease [K04771; EC 3.4.21.107]
  A3BBH6_15640: hypothetical protein [K07646; EC 2.7.13.3]
  kdpA (A3BBH6_15600): potassium-transporting ATPase potassium-binding subunit [K01546]
  kdpB (A3BBH6_15610): potassium-transporting ATPase ATP-binding subunit [K01547; EC 7.2.2.6]
  kdpC (A3BBH6_15620): potassium-transporting ATPase KdpC subunit [K01548]
  dnaA (A3BBH6_00010): chromosomal replication initiator protein DnaA [K02313]
  A3BBH6_09990: DNA-binding response regulator [K07689]
  A3BBH6_10000: hypothetical protein [K07683; EC 2.7.13.3]
  A3BBH6_03230: glutamine synthetase [K01915; EC 6.3.1.2]
  A3BBH6_13210: sigma-54-dependent Fis family transcriptional regulator [K07713]
  rpoN (A3BBH6_03790): RNA polymerase sigma-54 factor [K03092]
  A3BBH6_15650: hypothetical protein [K11383; EC 2.7.13.3]
  A3BBH6_22040: hypothetical protein [K11443]
  glsA (A3BBH6_24940): glutaminase [K01425; EC 3.5.1.2]
  A3BBH6_05240: cytochrome d ubiquinol oxidase subunit I [K00425; EC 7.1.1.7]
  A3BBH6_05250: cytochrome D ubiquinol oxidase subunit II [K00426; EC 7.1.1.7]
  A3BBH6_13800: transporter [K12340]
  A3BBH6_19300: transporter [K12340]
  A3BBH6_25890: transporter [K12340]
  A3BBH6_28380: alkaline protease [K12340]
  A3BBH6_00990: transporter [K12340]
  A3BBH6_15830: membrane protein [K12340]
  A3BBH6_24370: polysaccharide export outer membrane protein [K01991]
  A3BBH6_27260: phosphotyrosine protein phosphatase [K25307; EC 3.1.3.48]
  A3BBH6_24360: chromosome partitioning protein ParA [K16692; EC 2.7.10.3]
  A3BBH6_27500: DNA-directed RNA polymerase sigma-70 factor [K23514]
  A3BBH6_11930: DNA-directed RNA polymerase sigma-70 factor [K23514]
  A3BBH6_04130: DNA-directed RNA polymerase sigma-70 factor [K23514]
  A3BBH6_04120: anti-sigma factor [K07165]
  A3BBH6_11210: anti-sigma factor [K07165]
  A3BBH6_16960: anti-sigma factor [K07165]
  A3BBH6_20710: anti-sigma factor [K07165]
  A3BBH6_27350: anti-sigma factor [K07165]
  A3BBH6_27440: anti-sigma factor [K07165]

The pathway described above: Two-component system - Alistipes onderdonkii subsp. vulgaris
KEGG pathway aok02020
Class: Environmental Information Processing > Signal transduction
